Organism: Providencia stuartii. Proteins placed by automatic annotation (unreviewed entries).

Sub-pathway: N(2)-acetyl-L-ornithine from L-glutamate
Step 1 of 4: amino-acid N-acetyltransferase (EC 2.3.1.1). Genes: argA (A3Q29_05440, A0A1S1HMA2)
  L-glutamate + acetyl-CoA = N-acetyl-L-glutamate + CoA + H(+) [RHEA:24292]
Step 2 of 4: acetylglutamate kinase (EC 2.7.2.8). Genes: argB (A3Q29_18080, A0A1S1HPQ3)
  N-acetyl-L-glutamate + ATP = N-acetyl-L-glutamyl 5-phosphate + ADP [RHEA:14629]
Step 3 of 4: N-acetyl-gamma-glutamyl-phosphate reductase (EC 1.2.1.38). Genes: argC (A3Q29_18075, A0A1S1HQK3)
  N-acetyl-L-glutamate 5-semialdehyde + phosphate + NADP(+) = N-acetyl-L-glutamyl 5-phosphate + NADPH + H(+) [RHEA:21588]
Step 4 of 4: acetylornithine transaminase (EC 2.6.1.11); succinyldiaminopimelate transaminase (EC 2.6.1.17). Genes: argD (A3Q29_08070, A0A1S1HN98)
  N(2)-acetyl-L-ornithine + 2-oxoglutarate = N-acetyl-L-glutamate 5-semialdehyde + L-glutamate [RHEA:18049]
  N-succinyl-(2S,6S)-2,6-diaminopimelate + 2-oxoglutarate = (S)-2-succinylamino-6-oxoheptanedioate + L-glutamate [RHEA:11960]

Sub-pathway: carbamoyl phosphate from bicarbonate
Step 1 of 1: carbamoyl-phosphate synthase (glutamine-hydrolyzing) (EC 6.3.5.5). Genes: carA (A3Q29_03420, A0A1S1HTV0)
  hydrogencarbonate + L-glutamine + 2 ATP + H2O = carbamoyl phosphate + L-glutamate + 2 ADP + phosphate + 2 H(+) [RHEA:18633]
  L-glutamine + H2O = L-glutamate + NH4(+) [RHEA:15889]

Sub-pathway: L-arginine from L-ornithine and carbamoyl phosphate
Step 2 of 3: argininosuccinate synthase (EC 6.3.4.5). Genes: argG (A3Q29_18085, A0A1S1HVL5)
  L-citrulline + L-aspartate + ATP = 2-(N(omega)-L-arginino)succinate + AMP + diphosphate + H(+) [RHEA:10932]
Step 3 of 3: argininosuccinate lyase (EC 4.3.2.1). Genes: argH (A3Q29_18090, A0A1S1HSI6)
  2-(N(omega)-L-arginino)succinate = fumarate + L-arginine [RHEA:24020]

Not placed at a step:
Other members. Genes: argR (A3Q29_14555, A0A1S1HSC1)

Pathway: L-arginine biosynthesis (amino-acid biosynthesis) in Providencia stuartii.
